Organism: Rhizobium skierniewicense. Proteins placed by automatic annotation (unreviewed entries).

Sub-pathway: dTMP from thymine
Step 1 of 2: thymidine phosphorylase (EC 2.4.2.4); pyrimidine-nucleoside phosphorylase (EC 2.4.2.2). Genes: deoA (GGQ73_002761, A0A7W6G2G4)
  thymidine + phosphate = 2-deoxy-alpha-D-ribose 1-phosphate + thymine [RHEA:16037]

Pathway: dTMP biosynthesis via salvage pathway (pyrimidine metabolism) in Rhizobium skierniewicense.
